Organism: Streptococcus australis ATCC 700641. Proteins placed by automatic annotation (unreviewed entries).

Sub-pathway: UMP from uracil
Step 1 of 1: uracil phosphoribosyltransferase (EC 2.4.2.9). Genes: upp (HMPREF9421_0916, E7SA30)
  UMP + diphosphate = 5-phospho-alpha-D-ribose 1-diphosphate + uracil [RHEA:13017]

Sub-pathway: UMP from uridine
Step 1 of 1: uridine/cytidine kinase (EC 2.7.1.48). Genes: udk (HMPREF9421_1668, E7SCH6)
  uridine + ATP = UMP + ADP + H(+) [RHEA:16825]
  cytidine + ATP = CMP + ADP + H(+) [RHEA:24674]

Pathway: UMP biosynthesis via salvage pathway (pyrimidine metabolism) in Streptococcus australis ATCC 700641.
